Organism: Utricularia gibba
Source: MapMan bin assignment (PLAZA 5.0)

Genes assigned to this bin (4):
unitig_21.g20209, unitig_92.g28157, unitig_744.g24546, unitig_37.g12102

MapMan bin: Protein biosynthesis > ribosome biogenesis > large ribosomal subunit (LSU) > LSU proteome > component RPL18a
Identifier: 17.1.2.1.19
Parent bin: Protein biosynthesis > ribosome biogenesis > large ribosomal subunit (LSU) > LSU proteome
